One subsystem of EMBL GEMs Geodermatophilus telluris DSM 45421, a genome-scale metabolic model of Geodermatophilus telluris DSM 45421: 5 reactions and 5 genes.
The model file names no subsystems; reactions are grouped by the subsystem or pathway that their identifiers have in BiGG, VMH, KEGG or MetaCyc, so a group may be only a fragment of its pathway.

1. Acyl Carrier Protein Synthase, EC 3.6.1.-
   CoA + H2O → 2 H+ + Pantetheine 4'-phosphate + Adenosine 3',5'-bisphosphate  (cytosol)
   Genes: WP_091365732.1

2. 2C-methyl-D-erythritol 2,4 cyclodiphosphate dehydratase
   2-C-methyl-D-erythritol 2,4-cyclodiphosphate + H+ + Ferredoxin (reduced form 4:2) → 1-hydroxy-2-methyl-2-(E)-butenyl 4-diphosphate + H2O + Ferredoxin (oxidized form 4:2)  (cytosol)
   Genes: WP_091362342.1

3. 5,10-methylenetetrahydrofolate reductase (FADH2), EC 1.7.99.5
   FADH2 + H+ + 5,10-Methylenetetrahydrofolate → 5-Methyltetrahydrofolate + FAD  (cytosol)
   Genes: WP_091365723.1

4. Phosphopantothenate-cysteine ligase, EC 6.3.2.5
   D-4'-Phosphopantothenate + CTP + L-Cysteine → N-((R)-4-Phosphopantothenoyl)-L-cysteine + CDP + H+ + Phosphate  (cytosol)
   Genes: WP_091367088.1

5. Protoporphyrinogen oxidase (anaerobic, FAD)
   3 FAD + Protoporphyrinogen IX → 3 FADH2 + Protoporphyrin  (cytosol)
   Genes: WP_091366749.1

Subsystem: Vitamins and Cofactor Biosynthesis